Pyrroloquinoline quinone biosynthesis in Amphritea opalescens

Class: Cofactor biosynthesis. Proteins placed by automatic annotation (unreviewed entries).

Member: pyrroloquinoline-quinone synthase (EC 1.3.3.11). Genes: pqqC (EH243_00580, A0A430KVH1)
  6-(2-amino-2-carboxyethyl)-7,8-dioxo-1,2,3,4,7,8-hexahydroquinoline-2,4-dicarboxylate + 3 O2 = pyrroloquinoline quinone + 2 H2O2 + 2 H2O + H(+) [RHEA:10692]
Member: PqqA peptide cyclase (EC 1.21.98.4). Genes: pqqE (EH243_00590, A0A430KVE1)
  [PQQ precursor protein] + S-adenosyl-L-methionine = E-Y cross-linked-[PQQ precursor protein] + 5'-deoxyadenosine + L-methionine + H(+) [RHEA:56836]
Other members. Genes: pqqD (EH243_00585, A0A430KVG2), pqqB (EH243_00575, A0A430KVJ0), pqqA (EH243_00570, A0A430KWB5)
